tRNA modification in Candidatus Endoriftia persephone

Genome GCF_023733635.1 (Gammaproteobacteria); 41 of 67 orthologous groups present.

- DusA, tRNA-dihydrouridine synthase (COG0042; EC 1.3.1.91): L0Y14_RS13635 (WP_305790650.1, 313 aa), L0Y14_RS15205 (WP_240991656.1, 331 aa)
- MiaA, tRNA A37 N6-isopentenylltransferase MiaA (COG0324; EC 2.5.1.75): L0Y14_RS10095 (WP_006475683.1, 316 aa)
- MiaB, tRNA A37 methylthiotransferase MiaB (COG0621; EC 2.8.4.3): L0Y14_RS09035 (WP_005958709.1, 427 aa), L0Y14_RS13660 (WP_005965654.1, 441 aa), L0Y14_RS14785 (WP_005961719.1, 450 aa)
- TsaB, tRNA A37 threonylcarbamoyladenosine modification protein TsaB (COG1214): L0Y14_RS02760 (WP_005958913.1, 227 aa)
- TsaC, tRNA A37 threonylcarbamoyladenosine synthetase subunit TsaC/SUA5/YrdC (COG0009; EC 2.7.7.87): L0Y14_RS07825 (WP_005964640.1, 208 aa), L0Y14_RS15690 (WP_005966228.1, 197 aa)
- TsaD, tRNA A37 threonylcarbamoyltransferase TsaD (COG0533; EC 2.3.1.234): L0Y14_RS11635 (WP_006473992.1, 343 aa)
- TsaE, tRNA A37 threonylcarbamoyladenosine biosynthesis protein TsaE (COG0802): L0Y14_RS10110 (WP_006475686.1, 153 aa)
- TcdA, tRNA A37 threonylcarbamoyladenosine dehydratase (COG1179): L0Y14_RS11120 (WP_005965370.1, 259 aa)
- TrmB, tRNA G46 N7-methylase TrmB (COG0220; EC 2.1.1.33): L0Y14_RS01345 (WP_005961876.1, 231 aa)
- TrmD, tRNA G37 N-methylase TrmD (COG0336; EC 2.1.1.228): L0Y14_RS02585 (WP_005965409.1, 253 aa)
- MnmA, tRNA U34 2-thiouridine synthase MnmA/TrmU, contains the PP-loop ATPase domain (COG0482; EC 2.8.1.13): L0Y14_RS00055 (WP_006474980.1, 347 aa), L0Y14_RS08205 (WP_006474398.1, 365 aa)
- MnmE, tRNA U34 5-carboxymethylaminomethyl modifying GTPase MnmE/TrmE (COG0486): L0Y14_RS16340 (WP_006474995.1, 449 aa)
- MnmG, tRNA U34 5-carboxymethylaminomethyl modifying enzyme MnmG/GidA (COG0445): L0Y14_RS16320 (WP_005958827.1, 624 aa)
- PcnB, tRNA nucleotidyltransferase/poly(A) polymerase (COG0617; EC 2.7.7.72): L0Y14_RS00145 (WP_006475140.1, 405 aa), L0Y14_RS03715 (WP_251859251.1, 395 aa), L0Y14_RS11190 (WP_305790645.1, 438 aa)
- QueA, S-adenosylmethionine:tRNA-ribosyltransferase-isomerase (queuine synthetase) (COG0809; EC 2.4.99.17): L0Y14_RS13060 (WP_006474837.1, 347 aa)
- QueC, 7-cyano-7-deazaguanine synthase (queuosine biosynthesis) (COG0603; EC 6.3.4.20): L0Y14_RS10230 (WP_006475527.1, 225 aa)
- QueD, 6-pyruvoyl-tetrahydropterin synthase (COG0720; EC 4.1.2.50): L0Y14_RS15245 (WP_006474877.1, 283 aa)
- QueE, 7-carboxy-7-deazaguanine synthase NrdG/QueE (COG0602; EC:4.3.99.3): L0Y14_RS10235 (WP_006475526.1, 213 aa)
- QueFC, NADPH-dependent 7-cyano-7-deazaguanine reductase QueF, C-terminal domain (COG0780; EC 1.7.1.13): L0Y14_RS07770 (WP_005964673.1, 129 aa)
- QueG, Epoxyqueuosine reductase QueG (queuosine biosynthesis) (COG1600; EC 1.17.99.6): L0Y14_RS10120 (WP_040819964.1, 363 aa)
- SpoU, tRNA G18 (ribose-2'-O)-methylase SpoU (COG0566; EC 2.1.1.34): L0Y14_RS02120 (WP_006473555.1, 191 aa), L0Y14_RS11100 (WP_005965360.1, 245 aa)
- TadA, tRNA(Arg) A34 adenosine deaminase TadA (COG0590; EC 3.5.4.33): L0Y14_RS03580 (WP_006474252.1, 163 aa)
- RluF, tRNA(Tyr)-35 pseudouridylate synthase RluF (COG1187): L0Y14_RS07850 (WP_305790639.1, 291 aa), L0Y14_RS08200 (WP_005959036.1, 187 aa), L0Y14_RS14955 (WP_006475116.1, 233 aa)
- Tgt, Queuine/archaeosine tRNA-ribosyltransferase (COG0343; EC 2.4.2.29): L0Y14_RS13055 (WP_006474836.1, 364 aa)
- TilS, tRNA(Ile)-lysidine synthase TilS/MesJ or tRNA-C32 2-thiocytidine synthase TtcA (COG0037; EC 6.3.4.19;EC 2.8.1.-): L0Y14_RS04915 (WP_005961539.1, 457 aa), L0Y14_RS15765 (WP_006474623.1, 243 aa)
- TmcA, tRNA(Met) C34 N-acetyltransferase TmcA (COG1444; EC 2.3.1.193): L0Y14_RS05670 (WP_006474165.1, 725 aa)
- Trm4, tRNA-C34 or C48 C5-methylase Trm4/Trm9 (COG0144; EC:2.1.1.229;EC 2.1.1.-): L0Y14_RS00825 (WP_040819217.1, 441 aa)
- Trm7, tRNA-C32/G34 (ribose-2'-O)-methylase Trm7 (COG0293; EC 2.1.1.205): L0Y14_RS04965 (WP_005961561.1, 206 aa)
- TrmA, tRNA/tmRNA/rRNA uracil-C5-methylase, TrmA/RlmC/RlmD family (COG2265; EC 2.1.1.35;EC 2.1.1.189;EC 2.1.1.190): L0Y14_RS08000 (WP_006474426.1, 444 aa)
- TrmJ, tRNA-C32,U32 (ribose-2'-O)-methylase TrmJ or a related methyltransferase (COG0565; EC 2.1.1.200): L0Y14_RS12985 (WP_006474826.1, 241 aa)
- Dcm, tRNA-C38 C5-methylase DNMT2/TRDMT1 (COG0270; EC 2.1.1.204): L0Y14_RS09540 (WP_305790599.1, 386 aa)
- CmoB, tRNA-U34 carboxymethyltransferase CmoB (COG0500; EC 2.5.1.-): L0Y14_RS08830 (WP_006473786.1, 275 aa)
- CmoM, tRNA-U34 5-carboxymethoxyuridine methylase CmoM (COG2227; EC:2.1.1.-): L0Y14_RS06700 (WP_005963783.1, 237 aa), L0Y14_RS08605 (WP_006473825.1, 192 aa), L0Y14_RS10175 (WP_005961369.1, 194 aa)
- TapT, tRNA-U47 aminocarboxypropyltransferase TapT (COG1187; EC:2.5.1.25): L0Y14_RS07850 (WP_305790639.1, 291 aa), L0Y14_RS08200 (WP_005959036.1, 187 aa), L0Y14_RS14955 (WP_006475116.1, 233 aa)
- TrmL, tRNA(Leu) C34 or U34 (ribose-2'-O)-methylase TrmL, contains SPOUT domain (COG0219; EC 2.1.1.207): L0Y14_RS00185 (WP_040819750.1, 154 aa)
- TrmN6, tRNA1(Val) A37 N6-methylase TrmN6 (COG4123; EC 2.1.1.223): L0Y14_RS16100 (WP_040819674.1, 243 aa)
- TrmO, tRNA (Thr-GGU) A37 N6-methylase (COG1720; EC 2.1.1.-): L0Y14_RS08435 (WP_005959918.1, 240 aa)
- TrmR, tRNA 5-hydroxyU34 O-methylase TrmR/YrrM (COG4122; EC 2.1.1.-): L0Y14_RS03445 (WP_005961325.1, 253 aa)
- TruA, tRNA-U38,U39,U40 pseudouridine synthase TruA (COG0101; EC 5.4.99.12): L0Y14_RS10380 (WP_006475029.1, 253 aa)
- TruB, tRNA-U55 pseudouridine synthase TruB (COG0130; EC 5.4.99.25): L0Y14_RS05095 (WP_005965046.1, 307 aa)
- TruD, tRNA(Glu) U13 pseudouridine synthase TruD (COG0585; EC 5.4.99.27): L0Y14_RS04645 (WP_006475219.1, 354 aa)
Not found in this genome: MiaE (COG4445), Bud32 (COG3642), Pcc1 (COG2892), Trm11 (COG1041), MnmC (COG4121), CCA1 (COG1746), Cgi121 (COG1617), Gcd14 (COG2519), Pus10 (COG1258), SEN2 (COG1676), SelU (COG2603), Tan1 (COG1818), Thg1 (COG4021), TiaS (COG1571), TmcAL (COG1323), Trl1 (COG5324), Trm5 (COG2520), TrmFO (COG1206), TrmK (COG2384), TrmY (COG1901), Trm1 (COG1867), Trm10 (COG2419), Trm14 (COG0116), Tyw1 (COG0731), Tyw3 (COG1590),  (COG2117)
